Organism: Apibacter adventoris. Proteins placed by automatic annotation (unreviewed entries).

Member: UDP-3-O-(3-hydroxymyristoyl)glucosamine N-acyltransferase (EC 2.3.1.191). Genes: lpxD (C4S77_08160, A0A2S8AB28)
  a UDP-3-O-[(3R)-3-hydroxyacyl]-alpha-D-glucosamine + a (3R)-hydroxyacyl-[ACP] = a UDP-2-N,3-O-bis[(3R)-3-hydroxyacyl]-alpha-D-glucosamine + holo-[ACP] + H(+) [RHEA:53836]

Pathway: LPS lipid A biosynthesis (bacterial outer membrane biogenesis) in Apibacter adventoris.
